Path2Models BMID000000141383: Valine, leucine and isoleucine biosynthesis
Organism: Chlamydophila abortus (strain S26/3)
7 reactions and 2 genes.
The model assigns no subsystems; reactions are grouped by the KEGG pathway of their KEGG reaction, so a group may be only a fragment of its pathway. Arrows are two-way because the pipeline did not curate directions.

1. L-Valine:pyruvate aminotransferase (MNXR5342_i), EC 2.6.1.66
   3-methyl-2-oxobutanoate + L-alanine zwitterion <-> L-valine zwitterion + pyruvate  (intracellular)
   Genes: CAB815

2. L-Valine:NAD+ oxidoreductase(deaminating) (MNXR14818_i), EC 1.4.1.23, 1.4.1.9
   H(+) + NADH(2-) + NH4(+) + 3-methyl-2-oxobutanoate <-> L-valine zwitterion + H2O + NAD(+)  (intracellular)
   Genes: CAB815

3. L-leucine:NAD+ oxidoreductase (deaminating) (MNXR5732_i), EC 1.4.1.9
   H(+) + NADH(2-) + NH4(+) + 4-methyl-2-oxopentanoate <-> L-leucine zwitterion + H2O + NAD(+)  (intracellular)
   Genes: CAB815 or MetaCyc_GJB0_834_MONOMER

4. L-Leucine:2-oxoglutarate aminotransferase (MNXR31792_i), EC 2.6.1.42, 2.6.1.6, 2.6.1.67
   4-methyl-2-oxopentanoate + L-glutamate <-> L-leucine zwitterion + 2-oxoglutarate  (intracellular)
   Genes: CAB815

5. L-Valine:2-oxoglutarate aminotransferase (MNXR32586_i), EC 2.6.1.42, 2.6.1.6
   3-methyl-2-oxobutanoate + L-glutamate <-> L-valine zwitterion + 2-oxoglutarate  (intracellular)
   Genes: CAB815

6. L-Isoleucine:2-oxoglutarate aminotransferase (MNXR31743_i), EC 2.6.1.42, 2.6.1.67
   2-oxoglutarate + L-isoleucine zwitterion <-> (S)-3-methyl-2-oxovalerate + L-glutamate  (intracellular)
   Genes: CAB815

7. L-Isoleucine:NAD+ oxidoreductase(deaminating) (MNXR14982_i), EC 1.4.1.9
   H2O + L-isoleucine zwitterion + NAD(+) <-> H(+) + NADH(2-) + NH4(+) + (S)-3-methyl-2-oxovalerate  (intracellular)
   Genes: CAB815

Genes: CAB815, MetaCyc_GJB0_834_MONOMER